Cofactor and Prosthetic Group Biosynthesis in Corynebacterium flavescens OJ8
Subsystem of EMBL GEMs Corynebacterium flavescens OJ8, a genome-scale metabolic model of Corynebacterium flavescens OJ8. It holds 107 reactions and 88 genes.
The model file names no subsystems; reactions are grouped by the subsystem or pathway that their identifiers have in BiGG, VMH, KEGG or MetaCyc, so a group may be only a fragment of its pathway.

1. 4-Hydroxy-L-threonine kinase (4HTHRK), EC 2.7.1
   4-Hydroxy-L-threonine + ATP → ADP + H+ + O-Phospho-4-hydroxy-L-threonine  (cytosol)

2. O-Phospho-4-hydroxy-L-threonine:2-oxoglutarate aminotransferase (OHPBAT), EC 2.6.1.52
   L-Glutamate + 2-Oxo-3-hydroxy-4-phosphobutanoate ⇌ 2-Oxoglutarate + O-Phospho-4-hydroxy-L-threonine  (cytosol)
   Genes: serC

3. 2-oxoglutarate decarboxylase (OXGDC2), EC 4.1.1.71
   2-Oxoglutarate + H+ + Thiamine diphosphate → CO2 + Succinate semialdehyde-thiamin diphosphate anion  (cytosol)
   Genes: menD

4. 2-succinyl-6-hydroxy-2,4-cyclohexadiene 1-carboxylate synthase (SHCHCS2)
   Isochorismate + Succinate semialdehyde-thiamin diphosphate anion → 2-Succinyl-6-hydroxy-2,4-cyclohexadiene-1-carboxylate + Pyruvate + Thiamine diphosphate  (cytosol)
   Genes: menD

5. O-succinylbenzoate-CoA synthase (SUCBZS), EC 4.2.1.113
   2-Succinyl-6-hydroxy-2,4-cyclohexadiene-1-carboxylate → H2O + O-Succinylbenzoate  (cytosol)
   Genes: CFLV_RS01900

6. O-succinylbenzoate-CoA ligase (SUCBZL), EC 6.2.1.26
   ATP + CoA + O-Succinylbenzoate → AMP + Diphosphate + O-Succinylbenzoyl-CoA  (cytosol)
   Genes: menE

7. Naphthoate synthase (NPHS), EC 4.1.3.36
   O-Succinylbenzoyl-CoA → CoA + 1,4-Dihydroxy-2-naphthoate  (cytosol)
   Genes: CFLV_RS01895

8. 1,4-dihydroxy-2-naphthoate octaprenyltransferase (DHNAOT)
   1,4-Dihydroxy-2-naphthoate + All-trans-Octaprenyl diphosphate → 2-Demethylmenaquinone 8 + CO2 + H+ + Diphosphate  (cytosol)
   Genes: CFLV_RS01880

9. 1-deoxy-D-xylulose 5-phosphate synthase (DXPS), EC 2.2.1.7
   Glyceraldehyde 3-phosphate + H+ + Pyruvate → CO2 + 1-deoxy-D-xylulose 5-phosphate  (cytosol)
   Genes: dxs

10. 1-deoxy-D-xylulose reductoisomerase (DXPRIi), EC 1.1.1.267
   1-deoxy-D-xylulose 5-phosphate + H+ + NADPH → 2-C-methyl-D-erythritol 4-phosphate + NADP+  (cytosol)
   Genes: dxr

11. 2-C-methyl-D-erythritol 4-phosphate cytidylyltransferase (MEPCT), EC 2.7.7.60
   2-C-methyl-D-erythritol 4-phosphate + CTP + H+ → 4-(cytidine 5'-diphospho)-2-C-methyl-D-erythritol + Diphosphate  (cytosol)
   Genes: WP_084559204.1

12. 4-(cytidine 5'-diphospho)-2-C-methyl-D-erythritol kinase (CDPMEK), EC 2.7.1.148
   4-(cytidine 5'-diphospho)-2-C-methyl-D-erythritol + ATP → 2-phospho-4-(cytidine 5'-diphospho)-2-C-methyl-D-erythritol + ADP + H+  (cytosol)
   Genes: CFLV_RS04275

13. 2-C-methyl-D-erythritol 2,4-cyclodiphosphate synthase (MECDPS), EC 4.6.1.12
   2-phospho-4-(cytidine 5'-diphospho)-2-C-methyl-D-erythritol → 2-C-methyl-D-erythritol 2,4-cyclodiphosphate + CMP  (cytosol)
   Genes: ispF

14. 2C-methyl-D-erythritol 2,4 cyclodiphosphate dehydratase (MECDPDH2)
   2-C-methyl-D-erythritol 2,4-cyclodiphosphate + NADH → 1-hydroxy-2-methyl-2-(E)-butenyl 4-diphosphate + H2O + NAD+  (cytosol)
   Genes: ispG

15. 1-hydroxy-2-methyl-2-(E)-butenyl 4-diphosphate reductase (dmpp) (DMPPS), EC 1.17.1.2
   H+ + 1-hydroxy-2-methyl-2-(E)-butenyl 4-diphosphate + NADH → Dimethylallyl diphosphate + H2O + NAD+  (cytosol)
   Genes: CFLV_RS04660 or rpsA

16. Dimethylallyltranstransferase (DMATT), EC 2.5.1.1
   Dimethylallyl diphosphate + Isopentenyl diphosphate → Geranyl diphosphate + Diphosphate  (cytosol)
   Genes: CFLV_RS01940 or CFLV_RS10355 or WP_075731219.1

17. Geranyltranstransferase (GRTT), EC 2.5.1.10
   Geranyl diphosphate + Isopentenyl diphosphate → Farnesyl diphosphate + Diphosphate  (cytosol)
   Genes: CFLV_RS01940 or CFLV_RS04575 or CFLV_RS10355 or WP_075731219.1

18. Heme O synthase (HEMEOS), EC 2.5.1.-
   Farnesyl diphosphate + H2O + Protoheme → Heme O + Diphosphate  (cytosol)

19. Octaprenyl pyrophosphate synthase (OCTDPS), EC 2.5.1.90
   Farnesyl diphosphate + 5 Isopentenyl diphosphate → All-trans-Octaprenyl diphosphate + 5 Diphosphate  (cytosol)
   Genes: CFLV_RS01940

20. Isopentenyl-diphosphate D-isomerase (IPDDI), EC 5.3.3.2
   Isopentenyl diphosphate ⇌ Dimethylallyl diphosphate  (cytosol)
   Genes: idi

21. 1-hydroxy-2-methyl-2-(E)-butenyl 4-diphosphate reductase (ipdp) (IPDPS), EC 1.17.1.2
   H+ + 1-hydroxy-2-methyl-2-(E)-butenyl 4-diphosphate + NADH → H2O + Isopentenyl diphosphate + NAD+  (cytosol)
   Genes: CFLV_RS04660 or rpsA

22. Thiazole phosphate synthesis (THZPSN)
   ATP + L-Cysteine + 1-deoxy-D-xylulose 5-phosphate + L-Tyrosine → 4-Methyl-5-(2-phosphoethyl)-thiazole + L-Alanine + AMP + CO2 + H+ + H2O + Diphosphate + 4-Hydroxy-benzyl alcohol  (cytosol)
   Genes: thiO or CFLV_RS00270

23. Thiamine-phosphate diphosphorylase (TMPPP), EC 2.5.1.3
   2-Methyl-4-amino-5-hydroxymethylpyrimidine diphosphate + 4-Methyl-5-(2-phosphoethyl)-thiazole + H+ → Diphosphate + Thiamin monophosphate  (cytosol)
   Genes: WP_075729787.1 or WP_075730917.1 or WP_084559259.1

24. Thiamine-phosphate kinase (TMPK), EC 2.7.4.16
   ATP + Thiamin monophosphate → ADP + Thiamine diphosphate  (cytosol)
   Genes: WP_084559257.1

25. Thiamin pyrophosphatase (TDP), EC 3.6.1.15
   H2O + Thiamine diphosphate → H+ + Phosphate + Thiamin monophosphate  (cytosol)
   Genes: WP_075730881.1

26. 4-aminobenzoate synthase (ADCL), EC 4.1.3.38
   4-amino-4-deoxychorismate → 4-Aminobenzoate + H+ + Pyruvate  (cytosol)
   Genes: CFLV_RS10620 or CFLV_RS06820

27. Dihydropteroate synthase (DHPS2), EC 2.5.1.15
   4-Aminobenzoate + 6-hydroxymethyl-dihydropterin pyrophosphate → Dihydropteroate + Diphosphate  (cytosol)
   Genes: folP or folP

28. Dihydrofolate synthase (DHFS), EC 6.3.2.17
   ATP + Dihydropteroate + L-Glutamate → ADP + 7,8-Dihydrofolate + H+ + Phosphate  (cytosol)
   Genes: folC

29. Dihydrofolate reductase (DHFR), EC 1.5.1.3
   7,8-Dihydrofolate + H+ + NADPH ⇌ NADP+ + 5,6,7,8-Tetrahydrofolate  (cytosol)
   Genes: CFLV_RS03985

30. 4-amino-2-methyl-5-phosphomethylpyrimidine synthetase (AMPMS)
   5-amino-1-(5-phospho-D-ribosyl)imidazole + H2O → 4-Amino-2-methyl-5-phosphomethylpyrimidine + 2 Formate + 4 H+  (cytosol)
   Genes: thiC

31. Phosphomethylpyrimidine kinase (PMPK), EC 2.7.4.7
   4-Amino-2-methyl-5-phosphomethylpyrimidine + ATP → 2-Methyl-4-amino-5-hydroxymethylpyrimidine diphosphate + ADP  (cytosol)
   Genes: WP_075729787.1

32. 2-Methyl-4-amino-5-hydroxymethylpyrimidine diphosphatase (2MAHMP)
   2-Methyl-4-amino-5-hydroxymethylpyrimidine diphosphate + H2O → 4-Amino-2-methyl-5-phosphomethylpyrimidine + H+ + Phosphate  (cytosol)
   Genes: CFLV_RS05270 or WP_075730881.1

33. 4-amino-2-methyl-5-phosphomethylpyrimidine synthetase (AMPMS2)
   5-amino-1-(5-phospho-D-ribosyl)imidazole + H2O + NAD+ → 4-Amino-2-methyl-5-phosphomethylpyrimidine + 2 Formate + 3 H+ + NADH  (cytosol)
   Genes: thiC

34. L-aspartate oxidase (ASPO5), EC 1.5.99
   L-Aspartate + Fumarate → H+ + Iminoaspartate + Succinate  (cytosol)
   Genes: CFLV_RS10790

35. Quinolinate synthase (QULNS), EC 2.5.1.72
   Dihydroxyacetone phosphate + Iminoaspartate → 2 H2O + Phosphate + Quinolinate  (cytosol)
   Genes: nadA

36. Nicotinate-nucleotide diphosphorylase (carboxylating) (NNDPR), EC 2.4.2.19
   2 H+ + 5-Phospho-alpha-D-ribose 1-diphosphate + Quinolinate → CO2 + Nicotinate D-ribonucleotide + Diphosphate  (cytosol)
   Genes: nadC

37. Biotin synthase (ala-L producing) (BTS2)
   L-Cysteine + Dethiobiotin → L-Alanine + Biotin + 2 H+  (cytosol)
   Genes: bioB

38. Biotin synthase (BTS3r), EC 2.8.1.6
   Dethiobiotin + 2 Sulfur ⇌ Biotin + Hydrogen sulfide  (cytosol)
   Genes: bioB

39. 3,4-Dihydroxy-2-butanone-4-phosphate synthase (DB4PS), EC 4.1.99.12
   D-Ribulose 5-phosphate → 3,4-dihydroxy-2-butanone 4-phosphate + Formate + H+  (cytosol)

40. Riboflavin synthase (RBFSa), EC 2.5.1.78
   4-(1-D-Ribitylamino)-5-aminouracil + 3,4-dihydroxy-2-butanone 4-phosphate → 6,7-Dimethyl-8-(1-D-ribityl)lumazine + 2 H2O + Phosphate  (cytosol)
   Genes: ribH and CFLV_RS06670

41. Riboflavin synthase (RBFSb), EC 2.5.1.9
   2 6,7-Dimethyl-8-(1-D-ribityl)lumazine → 4-(1-D-Ribitylamino)-5-aminouracil + Riboflavin  (cytosol)
   Genes: ribH and CFLV_RS06670

42. Riboflavin kinase (RBFK), EC 2.7.1.26
   ATP + Riboflavin → ADP + FMN + H+  (cytosol)
   Genes: CFLV_RS06380 or CFLV_RS07495

43. FMN adenylyltransferase (FMNAT), EC 2.7.7.2
   ATP + FMN + H+ → FAD + Diphosphate  (cytosol)
   Genes: CFLV_RS07495

44. FMN reductase (FMNRx), EC 1.5.1.42
   FMN + H+ + NADH → Reduced FMN + NAD+  (cytosol)
   Genes: CFLV_RS00795 or CFLV_RS06860

45. FMN reductase (FMNRx2), EC 1.5.1.39
   FMN + H+ + NADPH → Reduced FMN + NADP+  (cytosol)
   Genes: CFLV_RS00795 or CFLV_RS06860

46. Erythrose 4-phosphate dehydrogenase (E4PD), EC 1.2.1.72
   D-Erythrose 4-phosphate + H2O + NAD+ ⇌ 4-Phospho-D-erythronate + 2 H+ + NADH  (cytosol)
   Genes: gap

47. Erythronate 4-phosphate (4per) dehydrogenase (PERD), EC 1.1.1.290
   4-Phospho-D-erythronate + NAD+ ⇌ H+ + NADH + 2-Oxo-3-hydroxy-4-phosphobutanoate  (cytosol)

48. FAD reductase (FADRx), EC 1.5.1.45
   FAD + H+ + NADH → FADH2 + NAD+  (cytosol)
   Genes: thiM

49. GDP diphosphokinase (GDPDPK), EC 2.7.6.5
   ATP + GDP → AMP + H+ + Guanosine 3',5'-bis(diphosphate)  (cytosol)
   Genes: CFLV_RS05590

50. Guanosine-3',5'-bis(diphosphate) 3'-diphosphatase (PPGPPDP), EC 3.1.7.2
   H2O + Guanosine 3',5'-bis(diphosphate) → GDP + Diphosphate  (cytosol)
   Genes: CFLV_RS05590

51. Glutathione oxidoreductase (GTHOr), EC 1.8.1.7
   Oxidized glutathione + H+ + NADPH ⇌ 2 Reduced glutathione + NADP+  (cytosol)
   Genes: mtr

52. GTP cyclohydrolase I (GTPCI), EC 3.5.4.16
   GTP + H2O → 2-Amino-4-hydroxy-6-(erythro-1,2,3-trihydroxypropyl)dihydropteridine triphosphate + Formate + H+  (cytosol)
   Genes: ftsH

53. Dihydroneopterin triphosphate pyrophosphatase (DNTPPA), EC 3.6.1.67
   2-Amino-4-hydroxy-6-(erythro-1,2,3-trihydroxypropyl)dihydropteridine triphosphate + H2O → Dihydroneopterin monophosphate + H+ + Diphosphate  (cytosol)
   Genes: CFLV_RS03535 or CFLV_RS11735

54. Dihydroneopterin monophosphate dephosphorylase (DNMPPA), EC 3.6.1.-
   Dihydroneopterin monophosphate + H2O → Dihydroneopterin + Phosphate  (cytosol)
   Genes: CFLV_RS03535 or CFLV_RS11735

55. Dihydroneopterin aldolase reversible (DHNPA2r), EC 4.1.2.25
   Dihydroneopterin ⇌ 6-hydroxymethyl dihydropterin + Glycolaldehyde  (cytosol)
   Genes: folB

56. 6-hydroxymethyl-dihydropterin pyrophosphokinase (HPPK2), EC 2.7.6.3
   6-hydroxymethyl dihydropterin + ATP → 6-hydroxymethyl-dihydropterin pyrophosphate + AMP + H+  (cytosol)

57. GTP cyclohydrolase II (25drapp) (GTPCII2), EC 3.5.4.25
   GTP + 3 H2O → 2,5-Diamino-6-(ribosylamino)-4-(3H)-pyrimidinone 5'-phosphate + Formate + 2 H+ + Diphosphate  (cytosol)

58. Diaminohydroxyphosphoribosylaminopryrimidine deaminase (25drapp) (DHPPDA2), EC 3.5.4.26
   2,5-Diamino-6-(ribosylamino)-4-(3H)-pyrimidinone 5'-phosphate + H+ + H2O → 5-Amino-6-(5'-phosphoribosylamino)uracil + Ammonium  (cytosol)
   Genes: ribD

59. 5-amino-6-(5-phosphoribosylamino)uracil reductase (APRAUR), EC 1.1.1.193
   5-Amino-6-(5'-phosphoribosylamino)uracil + H+ + NADPH → 5-Amino-6-(5'-phosphoribitylamino)uracil + NADP+  (cytosol)
   Genes: CFLV_RS07055

60. Pyrimidine phosphatase (PMDPHT), EC 3.1.3.-
   5-Amino-6-(5'-phosphoribitylamino)uracil + H2O → 4-(1-D-Ribitylamino)-5-aminouracil + Phosphate  (cytosol)

61. GTP diphosphokinase (GTPDPK), EC 2.7.6.5
   ATP + GTP → AMP + Guanosine 3'-diphosphate 5'-triphosphate + H+  (cytosol)
   Genes: CFLV_RS06915 or CFLV_RS08055

62. Guanosine 3'-diphosphate 5'-triphosphate 3'-diphosphatase (GDPTPDP), EC 3.1.7.2
   Guanosine 3'-diphosphate 5'-triphosphate + H2O → GTP + Diphosphate  (cytosol)
   Genes: CFLV_RS05590

63. Hydroxymethylpyrimidine kinase (ATP) (HMPK1), EC 2.7.1.49
   4-Amino-5-hydroxymethyl-2-methylpyrimidine + ATP → 4-Amino-2-methyl-5-phosphomethylpyrimidine + ADP + H+  (cytosol)
   Genes: WP_075729787.1 or pdxY

64. Isochorismate synthase (ICHORS), EC 5.4.4.2
   Chorismate ⇌ Isochorismate  (cytosol)
   Genes: CFLV_RS05435

65. 3-methyl-2-oxobutanoate hydroxymethyltransferase (MOHMT), EC 2.1.2.11
   3-Methyl-2-oxobutanoate + H2O + 5,10-Methylenetetrahydrofolate → 2-Dehydropantoate + 5,6,7,8-Tetrahydrofolate  (cytosol)

66. 2-dehydropantoate 2-reductase (DPR), EC 1.1.1.169
   2-Dehydropantoate + H+ + NADPH → NADP+ + (R)-Pantoate  (cytosol)
   Genes: CFLV_RS11015

67. Pantothenate synthase (PANTS), EC 6.3.2.1
   Beta-Alanine + ATP + (R)-Pantoate → AMP + H+ + (R)-Pantothenate + Diphosphate  (cytosol)
   Genes: CFLV_RS11020

68. Pantothenate kinase (PNTK), EC 2.7.1.33
   ATP + (R)-Pantothenate → D-4'-Phosphopantothenate + ADP + H+  (cytosol)
   Genes: coaA

69. Phosphopantothenate-cysteine ligase (PPNCL2), EC 6.3.2.5
   D-4'-Phosphopantothenate + CTP + L-Cysteine → N-((R)-4-Phosphopantothenoyl)-L-cysteine + CMP + H+ + Diphosphate  (cytosol)
   Genes: coaBC

70. Phosphopantothenoylcysteine decarboxylase (PPCDC), EC 4.1.1.36
   N-((R)-4-Phosphopantothenoyl)-L-cysteine + H+ → CO2 + Pantetheine 4'-phosphate  (cytosol)
   Genes: coaBC

71. Pantetheine-phosphate adenylyltransferase (PTPATi), EC 2.7.7.3
   ATP + H+ + Pantetheine 4'-phosphate → Dephospho-CoA + Diphosphate  (cytosol)
   Genes: coaD

72. Dephospho-CoA kinase (DPCOAK), EC 2.7.1.24
   ATP + Dephospho-CoA → ADP + CoA + H+  (cytosol)
   Genes: coaE

73. NAD diphosphatase (NADDP), EC 3.6.1.9
   H2O + NAD+ → AMP + 2 H+ + NMN  (cytosol)
   Genes: CFLV_RS03570 or ligA

74. Nicotinamide-nucleotide adenylyltransferase (NMNAT), EC 2.7.7.18
   ATP + H+ + NMN → NAD+ + Diphosphate  (cytosol)

75. NAD kinase (NADK), EC 2.7.1.23
   ATP + NAD+ → ADP + H+ + NADP+  (cytosol)
   Genes: CFLV_RS06030

76. NAD synthase (nh3) (NADS1), EC 6.3.1.5
   ATP + Deamino-NAD+ + Ammonium → AMP + H+ + NAD+ + Diphosphate  (cytosol)
   Genes: nadE

77. Nicotinic acid mononucleotide pyrophosphorylase (NAMNPP), EC 6.3.4.21
   ATP + H2O + Nicotinate + 5-Phospho-alpha-D-ribose 1-diphosphate → ADP + Nicotinate D-ribonucleotide + Phosphate + Diphosphate  (cytosol)
   Genes: WP_084559272.1

78. Octanoate non-lipoylated apo domain ligase (OCTNLL)
   ATP + H+ + Octanoate (n-C8:0) → AMP + Octanoate (protein bound) + Diphosphate  (cytosol)
   Genes: CFLV_RS04705

79. Lipoate synthase (LIPOS)
   [4Fe-4S] iron-sulfur cluster + 2 S-Adenosyl-L-methionine + H+ + NAD+ + Octanoate (protein bound) → [2Fe-2S] iron-sulfur cluster + 2 5'-Deoxyadenosine + 2 Fe2+ + Lipoate (protein bound) + 2 L-Methionine + NADH  (cytosol)
   Genes: lipA

80. Biotin synthase (BTS5)
   [2Fe-2S] iron-sulfur cluster + S-Adenosyl-L-methionine + Dethiobiotin → [2Fe-1S] desulfurated iron-sulfur cluster + Biotin + 5'-Deoxyadenosine + H+ + L-Methionine  (cytosol)

81. ISC [2Fe-2S] regeneration (I2FE2SR)
   [2Fe-1S] desulfurated iron-sulfur cluster + IscS with bound sulfur + IscU scaffold protein → 4 H+ + IscS sulfur acceptor protein + IscU with bound [2Fe-2S] cluster  (cytosol)

82. ISC Cysteine desulfuration (ICYSDS)
   L-Cysteine + IscS sulfur acceptor protein → L-Alanine + IscS with bound sulfur  (cytosol)
   Genes: CFLV_RS05215

83. ISC [2Fe-2S] Synthesis II (I2FE2SS2)
   FADH2 + 2 Fe2+ + 2 IscS with bound sulfur + IscU with bound [2Fe-2S] cluster → FAD + 6 H+ + 2 IscS sulfur acceptor protein + IscU with two bound [2Fe-2S] clusters  (cytosol)

84. ISC [4Fe-4S] Reduction (I4FE4SR)
   FADH2 + 2 H+ + IscU with two bound [2Fe-2S] clusters → FAD + IscU with bound [4Fe-4S] cluster  (cytosol)
   Genes: sufU

85. ISC [4Fe-4S] Transfer (I4FE4ST)
   4 H+ + IscU with bound [4Fe-4S] cluster → [4Fe-4S] iron-sulfur cluster + IscU scaffold protein  (cytosol)
   Genes: sufU and CFLV_RS08400

86. ISC [2Fe-2S] Transfer (I2FE2ST)
   4 H+ + IscU with bound [2Fe-2S] cluster → [2Fe-2S] iron-sulfur cluster + IscU scaffold protein  (cytosol)
   Genes: sufU and CFLV_RS08400

87. 5'-deoxyadenosine nuclosidase (5DOAN)
   5'-Deoxyadenosine + H2O → 5'-deoxyribose + Adenine  (cytosol)
   Genes: CFLV_RS11455

88. Ferrochelatase (FCLT), EC 4.99.1.1
   Fe2+ + Protoporphyrin → 2 H+ + Protoheme  (cytosol)
   Genes: CFLV_RS06455

89. Sirohydrochlorin ferrochelatase (SHCHF), EC 4.99.1.4
   Fe2+ + Sirohydrochlorin → 3 H+ + Siroheme  (cytosol)
   Genes: cobA

90. Coproporphyrinogen oxidase (O2 required) (CPPPGO), EC 1.3.3.3
   Coproporphyrinogen III + 2 H+ + O2 → 2 CO2 + 2 H2O + Protoporphyrinogen IX  (cytosol)
   Genes: hemW

91. Protoporphyrinogen oxidase (aerobic) (PPPGO), EC 1.3.3.4
   1.5 O2 + Protoporphyrinogen IX → 3 H2O + Protoporphyrin  (cytosol)
   Genes: CFLV_RS01800 or prmC

92. Glutamate-1-semialdehyde aminotransferase (G1SAT), EC 5.4.3.8
   L-Glutamate 1-semialdehyde ⇌ 5-Amino-4-oxopentanoate  (cytosol)
   Genes: hemL

93. Porphobilinogen synthase (PPBNGS), EC 4.2.1.24
   2 5-Amino-4-oxopentanoate → H+ + 2 H2O + Porphobilinogen  (cytosol)
   Genes: hemB

94. Hydroxymethylbilane synthase (HMBS), EC 4.3.1.8
   H2O + 4 Porphobilinogen → Hydroxymethylbilane + 4 Ammonium  (cytosol)
   Genes: hemC

95. Uroporphyrinogen-III synthase (UPP3S), EC 4.2.1.75
   Hydroxymethylbilane → H2O + Uroporphyrinogen III  (cytosol)
   Genes: CFLV_RS01775

96. Uroporphyrinogen methyltransferase (UPP3MT), EC 2.1.1.107
   2 S-Adenosyl-L-methionine + Uroporphyrinogen III → 2 S-Adenosyl-L-homocysteine + Dihydrosirohydrochlorin + H+  (cytosol)
   Genes: cobA

97. Sirohydrochlorin dehydrogenase (NAD) (SHCHD2), EC 1.3.1.76
   Dihydrosirohydrochlorin + NAD+ → H+ + NADH + Sirohydrochlorin  (cytosol)
   Genes: cobA

98. SHCHD3
   Dihydrosirohydrochlorin + NAD+ → H+ + NADH + Sirohydrochlorin 2  (cytosol)
   Genes: cobA

99. Uroporphyrinogen decarboxylase (uroporphyrinogen III) (UPPDC1), EC 4.1.1.37
   4 H+ + Uroporphyrinogen III → 4 CO2 + Coproporphyrinogen III  (cytosol)
   Genes: hemE

100. Glutamyl-tRNA reductase (GLUTRR), EC 1.2.1.70
   L-Glutamyl-tRNA(Glu) + H+ + NADPH → L-Glutamate 1-semialdehyde + NADP+ + TRNA (Glu)  (cytosol)
   Genes: CFLV_RS01765

101. Glutamyl-tRNA synthetase (GLUTRS), EC 6.1.1.24
   ATP + L-Glutamate + TRNA (Glu) → AMP + L-Glutamyl-tRNA(Glu) + Diphosphate  (cytosol)
   Genes: gluQRS

102. Hypothetical enyme (HYPOE), EC 3.1.3.74
   H2O + Pyridoxamine 5'-phosphate → Phosphate + Pyridoxamine  (cytosol)
   Genes: CFLV_RS08750

103. Pyridoxamine kinase (PYDAMK), EC 2.7.1.35
   ATP + Pyridoxamine → ADP + H+ + Pyridoxamine 5'-phosphate  (cytosol)
   Genes: pdxY

104. Pyridoxine 5-phosphate phosphatase (PDXPP), EC 3.1.3.74
   H2O + Pyridoxine 5'-phosphate → Phosphate + Pyridoxine  (cytosol)
   Genes: CFLV_RS08750 or pdxY

105. Pyridoxine kinase (PYDXNK), EC 2.7.1.35
   ATP + Pyridoxine → ADP + H+ + Pyridoxine 5'-phosphate  (cytosol)
   Genes: pdxY

106. Pyridoxal kinase (PYDXK), EC 2.7.1.35
   ATP + Pyridoxal → ADP + H+ + Pyridoxal 5'-phosphate  (cytosol)
   Genes: pdxY

107. Pyridoxal 5-phosphate phosphatase (PYDXPP), EC 3.1.3.74
   H2O + Pyridoxal 5'-phosphate → Phosphate + Pyridoxal  (cytosol)
   Genes: CFLV_RS05270 or CFLV_RS08750 or pdxY or CFLV_RS11790